Organism: Rattus norvegicus (translated from human by orthology)
Evidence: text mining, prediction, high-throughput screens or automatic expansion of pathway diagrams; not curated as such by hand

Text-mined or predicted regulation:
- Transcription factors without a cited paper, each regulates transcription of [this gene product]: A0A8I5ZMQ8, Egr1, Zfp263 [PAZAR, DoRothEA confidence D]

Target: A0A8I5ZW93
Identifier: A0A8I5ZW93